One subsystem of EMBL GEMs Hoeflea phototrophica DFL 43, a genome-scale metabolic model of Hoeflea phototrophica DFL 43: 4 reactions and 5 genes.
The model file names no subsystems; reactions are grouped by the subsystem or pathway that their identifiers have in BiGG, VMH, KEGG or MetaCyc, so a group may be only a fragment of its pathway.

1. Glycerol-3-phosphate dehydrogenase (FAD), EC 1.1.99.5
   FAD + Glycerol 3-phosphate => Dihydroxyacetone phosphate + FADH2  (cytosol)
   Genes: WP_007198239.1

2. Gamma-hydroxybutyrate dehydrogenase (NADPH), EC 1.1.1.-, 1.1.1.
   H+ + NADPH + Succinic semialdehyde <=> Gamma-hydroxybutyrate + NADP+  (cytosol)
   Genes: WP_007199069.1

3. Inositol 2-dehydrogenase, EC 1.1.1.18
   Myo-Inositol + NAD+ => H+ + NADH + 2-Inosose  (cytosol)
   Genes: WP_007197762.1 or WP_007198761.1

4. Pyruvate,phosphate dikinase., EC 2.7.9.1
   ATP + Phosphate + Pyruvate => AMP + H+ + Phosphoenolpyruvate + Diphosphate  (cytosol)
   Genes: WP_040449816.1

Genes: WP_007198239.1, WP_007199069.1, WP_007197762.1, WP_007198761.1, WP_040449816.1

Subsystem: Central Metabolism